Fatty acid biosynthesis in Paraperlucidibaca baekdonensis

Class: Lipid metabolism. Proteins placed by automatic annotation (unreviewed entries).

Member: enoyl-[acyl-carrier-protein] reductase (NADH) (EC 1.3.1.9). Genes: DFR26_2111 (A0A3E0H253)
  a 2,3-saturated acyl-[ACP] + NAD(+) = a (2E)-enoyl-[ACP] + NADH + H(+) [RHEA:10240]
Member: beta-ketoacyl-[acyl-carrier-protein] synthase III (EC 2.3.1.180). Genes: fabH (DFR26_1475, A0A3E0H3R2)
  malonyl-[ACP] + acetyl-CoA + H(+) = 3-oxobutanoyl-[ACP] + CO2 + CoA [RHEA:12080]
Member: 3-hydroxyacyl-[acyl-carrier-protein] dehydratase (EC 4.2.1.59); trans-2-decenoyl-[acyl-carrier-protein] isomerase (EC 5.3.3.14). Genes: fabA (DFR26_1691, A0A3E0H3N8)
  a (3R)-hydroxyacyl-[ACP] = a (2E)-enoyl-[ACP] + H2O [RHEA:13097]
  (3R)-hydroxydecanoyl-[ACP] = (2E)-decenoyl-[ACP] + H2O [RHEA:41860]
  (2E)-decenoyl-[ACP] = (3Z)-decenoyl-[ACP] [RHEA:23568]
Member: 3-oxoacyl-[acyl-carrier-protein] reductase (EC 1.1.1.100). Genes: DFR26_1086 (A0A3E0H6S2)
  a (3R)-hydroxyacyl-[ACP] + NADP(+) = a 3-oxoacyl-[ACP] + NADPH + H(+) [RHEA:17397]
Member: beta-ketoacyl-[acyl-carrier-protein] synthase I (EC 2.3.1.41). Genes: DFR26_1690 (A0A3E0H4C3)
  a fatty acyl-[ACP] + malonyl-[ACP] + H(+) = a 3-oxoacyl-[ACP] + holo-[ACP] + CO2 [RHEA:22836]
  (3Z)-decenoyl-[ACP] + malonyl-[ACP] + H(+) = 3-oxo-(5Z)-dodecenoyl-[ACP] + holo-[ACP] + CO2 [RHEA:54940]
Member: beta-ketoacyl-[acyl-carrier-protein] synthase I (EC 2.3.1.41); beta-ketoacyl-[acyl-carrier-protein] synthase II (EC 2.3.1.179). Genes: DFR26_1088 (A0A3E0H633)
  a fatty acyl-[ACP] + malonyl-[ACP] + H(+) = a 3-oxoacyl-[ACP] + holo-[ACP] + CO2 [RHEA:22836]
  (9Z)-hexadecenoyl-[ACP] + malonyl-[ACP] + H(+) = 3-oxo-(11Z)-octadecenoyl-[ACP] + holo-[ACP] + CO2 [RHEA:55040]
Other members. Genes: acpP (DFR26_1087, A0A3E0H610), DFR26_0505 (A0A3E0H9D7), DFR26_0504 (A0A3E0H9H3), DFR26_0715 (A0A3E0HA38)
